# Phototransduction - fly - Leptopilina boulardi
KEGG pathway lbd04745
Organism: Leptopilina boulardi (Eukaryotes > Animals > Insects > Hymenoptera)
The steps and any description are KEGG's general ones. This genome's genes are matched to them by orthology.
Only part of this genome's gene assignments is listed here.
Class: Organismal Systems > Sensory system

Interactions and regulation (reference wiring, genes placed by orthology)
Key: -> activation, -| inhibition, => induced expression, =| repressed expression, --- binding, -+- dissociation, ..> indirect effect, -/- lost interaction, ... state change.
127278554 [CALM]/127279160 [CALM]/127287954 [CALM] --- ninaC
ninaC --- Arp1 group (Arp1, 127289311 [ACTB_G1], 127289312 [ACTB_G1], 127289313 [ACTB_G1])
Arr2 --- ninaC
Galphaq/Ggamma30A -> 127290006 [PLCB]
127290006 [PLCB] -> Diacylglycerol; D-myo-Inositol 1,4,5-trisphosphate
Diacylglycerol -> Pkc53E
D-myo-Inositol 1,4,5-trisphosphate -> Itpr
CaMKII -| Arr2 (phosphorylation)
Calcium cation -> Pkc53E
Calcium cation --- 127278554 [CALM]/127279160 [CALM]/127287954 [CALM]
Arr2 ... Arr2

Genes
Gprk1 (127276894): G protein-coupled receptor kinase 1 [K00910; EC 2.7.11.15]
127278554: calmodulin-like protein 4 [K02183]
127279160: calmodulin-like isoform X1 [K02183]
127287954: calmodulin [K02183]
Pkc53E (127279401): protein kinase C, brain isozyme isoform X1 [K02677; EC 2.7.11.13]
CaMKII (127284003): calcium/calmodulin-dependent protein kinase type II alpha chain isoform X1 [K04515; EC 2.7.11.17]
Ggamma30A (127288160): guanine nucleotide-binding protein G(I)/G(S)/G(O) subunit gamma-13 [K04547]
Galphaq (127289894): guanine nucleotide-binding protein G(q) subunit alpha [K04634]
Itpr (127282473): inositol 1,4,5-trisphosphate receptor isoform X1 [K04958]
Arp1 (127282007): actin-5C [K05692]
127289311: actin, muscle-like [K05692]
127289312: actin, muscle [K05692]
127289313: actin, muscle-like [K05692]
127290006: 1-phosphatidylinositol 4,5-bisphosphate phosphodiesterase-like [K05858; EC 3.1.4.11]
ninaC (127279794): neither inactivation nor afterpotential protein C isoform X1 [K08834; EC 2.7.11.1]
Arr2 (127290029): arrestin-2 [K13805]
inaE (127282487): diacylglycerol lipase-alpha isoform X1 [K13806; EC 3.1.1.116]
